AMP biosynthesis via de novo pathway in Caulobacter vibrioides CB15

Class: Purine metabolism. Proteins placed by automatic annotation (unreviewed entries).

Sub-pathway: AMP from IMP
Step 2 of 2: adenylosuccinate lyase (EC 4.3.2.2). Genes: CC_2487 (Q9A5G3)
  (2S)-2-[5-amino-1-(5-phospho-beta-D-ribosyl)imidazole-4-carboxamido]succinate = 5-amino-1-(5-phospho-beta-D-ribosyl)imidazole-4-carboxamide + fumarate [RHEA:23920]
  N(6)-(1,2-dicarboxyethyl)-AMP = fumarate + AMP [RHEA:16853]
